Pyridoxal 5'-phosphate biosynthesis in Micromonospora siamensis

Class: Cofactor biosynthesis. Proteins placed by automatic annotation (unreviewed entries).

Member: pyridoxal 5'-phosphate synthase (glutamine hydrolyzing) (EC 4.3.3.6). Genes: pdxS (GA0074704_2768, A0A1C5I269)
  aldehydo-D-ribose 5-phosphate + D-glyceraldehyde 3-phosphate + L-glutamine = pyridoxal 5'-phosphate + L-glutamate + phosphate + 3 H2O + H(+) [RHEA:31507]
Member: pyridoxal 5'-phosphate synthase (glutamine hydrolyzing) (EC 4.3.3.6); glutaminase (EC 3.5.1.2). Genes: pdxT (GA0074704_2769, A0A1C5I231)
  aldehydo-D-ribose 5-phosphate + D-glyceraldehyde 3-phosphate + L-glutamine = pyridoxal 5'-phosphate + L-glutamate + phosphate + 3 H2O + H(+) [RHEA:31507]
  L-glutamine + H2O = L-glutamate + NH4(+) [RHEA:15889]
